Glutamine biosynthesis in Bifidobacterium longum sub infantis ATCC 15697

Genome GCF_000020425.1 (Actinomycetota); 6 of 6 orthologous groups present.

- GdhA, Glutamate dehydrogenase (COG0334; EC 1.4.1.2;EC 1.4.1.4): BLON_RS00055 (WP_012576471.1, 448 aa)
  L-glutamate + NAD(+) + H2O = 2-oxoglutarate + NH4(+) + NADH + H(+); L-glutamate + NADP(+) + H2O = 2-oxoglutarate + NH4(+) + NADPH + H(+)
- GlnA, Glutamine synthetase (COG0174; EC 6.3.1.2): BLON_RS04225 (WP_012577205.1, 445 aa), BLON_RS09840 (WP_012578179.1, 478 aa)
  L-glutamate + NH4(+) + ATP = L-glutamine + ADP + phosphate + H(+)
- GltB1, Glutamate synthase domain 1 (COG0067; EC 1.4.1.13): BLON_RS07685 (WP_014484942.1, 1523 aa)
  2 L-glutamate + NADP(+) = L-glutamine + 2-oxoglutarate + NADPH + H(+)
- GltB2, Glutamate synthase domain 2 (COG0069; EC 1.4.1.13): BLON_RS07685 (WP_014484942.1, 1523 aa)
  2 L-glutamate + NADP(+) = L-glutamine + 2-oxoglutarate + NADPH + H(+)
- GltB3, Glutamate synthase domain 3 (COG0070; EC 1.4.1.13): BLON_RS07685 (WP_014484942.1, 1523 aa)
  2 L-glutamate + NADP(+) = L-glutamine + 2-oxoglutarate + NADPH + H(+)
- GltD, NADPH-dependent glutamate synthase small chain (COG0493; EC 1.4.1.13): BLON_RS00615 (WP_012576566.1, 483 aa), BLON_RS07680 (WP_012577801.1, 511 aa)
  2 L-glutamate + NADP(+) = L-glutamine + 2-oxoglutarate + NADPH + H(+)
